Organism: Arabidopsis thaliana
Source: MapMan bin assignment (Mercator4 X4, Ensembl Plants 39)

Genes assigned to this bin (2):
- PHOT2 (phototropin 2)
- PHOT1 (phototropin 1)

MapMan bin: External stimuli response > light > UV-A/blue light > phototropin-mediated photoperception > phototropin photoreceptor
Identifier: 26.1.2.2.1
Parent bin: External stimuli response > light > UV-A/blue light > phototropin-mediated photoperception
